# Hippo signaling pathway - multiple species - Brachyistius frenatus (kelp perch)
KEGG pathway bfre04392
Organism: Brachyistius frenatus (kelp perch) (Eukaryotes > Animals > Fishes > other Teleostei)
Projected from a reference pathway through KEGG orthologs, so not all of it need apply to this organism.
Class: Environmental Information Processing > Signal transduction

Hippo signaling pathways control diverse aspects of cell proliferation, survival, and morphogenesis in eukaryotes. The core organization of these networks is conserved over a billion years of evolution, with related forms described in animals and fungi. In Drosophila and mammals, Hippo/MST co-operate with Mats/Mob1 and Salvador/WW45 to activate Warts/LATS, which negatively regulates Yorkie/YAP. Yorkie/YAP interact with Scalloped/TEAD to promote gene transcriptions and control organ size through the balance between cell proliferation and apoptosis. In C. elegans, WTS-1 YAP-1 EGL-44 axis is conserved and regulates thermotolerance and healthy lifespan. In S. cerevisiae, the LATS-related Dbf2 or Dbf20 kinase in complex with Mob1 controls mitotic exit and cytokinesis, and the Hippo/MST family of kinases, STE-20, modulates Tec1, the putative yeast TEAD ortholog.

Interactions and regulation (reference wiring, genes placed by orthology)
dchs2/dchs1b/138626020 [DCHS1_2] indirectly activates the complex of wwc1 + nf2a/nf2b + frmd6/138617101 [FRMD1].
fat4/138625954 [FAT4] indirectly activates the complex of wwc1 + nf2a/nf2b + frmd6/138617101 [FRMD1].
csnk1e/138622496 [CSNK1E] indirectly activates the complex of wwc1 + nf2a/nf2b + frmd6/138617101 [FRMD1].
wwc1 indirectly activates sav1.
wtip/ajuba/138617894 [AJUBA] inhibits sav1 and lats2/lats1.
lats2/lats1 inhibits yap1/138634685 [YAP1] by phosphorylation.
yap1/138634685 [YAP1] binds tead3a group (tead3a, tead1b, tead4, tead1a, 138616653 [TEAD]).
dchs2/dchs1b/138626020 [DCHS1_2] indirectly activates the complex of wwc1 + nf2a/nf2b.
fat4/138625954 [FAT4] indirectly activates the complex of wwc1 + nf2a/nf2b.
csnk1e/138622496 [CSNK1E] indirectly activates the complex of wwc1 + nf2a/nf2b.
wwc1 indirectly activates sav1.
lats2/lats1 inhibits yap1/138634685 [YAP1].
pak1 indirectly activates tead3a group.

Genes
pak1 (138629320): (RefSeq) serine/threonine-protein kinase PAK 1 [K04409; EC 2.7.11.1]
138622232: MOB kinase activator 1 [K06685]
mob1a (138634550): MOB kinase activator 1 [K06685]
lats2 (138629608): serine/threonine-protein kinase LATS1/2 [K08791; EC 2.7.11.1]
lats1 (138630853): serine/threonine-protein kinase LATS1/2 [K08791; EC 2.7.11.1]
138622496: casein kinase 1, epsilon [K08960; EC 2.7.11.1]
csnk1e (138634948): casein kinase 1, epsilon [K08960; EC 2.7.11.1]
tead3a (138614560): transcriptional enhancer factor [K09448]
138616653: transcriptional enhancer factor [K09448]
tead1b (138618020): transcriptional enhancer factor [K09448]
tead4 (138619095): transcriptional enhancer factor [K09448]
tead1a (138630700): transcriptional enhancer factor [K09448]
138616488: Ras association domain-containing protein 1 [K09850]
rassf1 (138623582): Ras association domain-containing protein 1 [K09850]
rassf2b (138626259): Ras association domain-containing protein 2/4 [K09851]
rassf4a (138632397): Ras association domain-containing protein 2/4 [K09851]
rassf6 (138624525): Ras association domain-containing protein 6 [K09854]
dchs2 (138615877): protocadherin-16/23 [K16507]
138626020: protocadherin-16/23 [K16507]
dchs1b (138634144): protocadherin-16/23 [K16507]
138625954: protocadherin Fat 4 [K16669]
fat4 (138631522): protocadherin Fat 4 [K16669]
wtip (138616235): LIM domain-containing protein [K16682]
138617894: LIM domain-containing protein [K16682]
ajuba (138633008): LIM domain-containing protein [K16682]
nf2a (138631425): merlin [K16684]
nf2b (138633537): merlin [K16684]
wwc1 (138631523): protein KIBRA [K16685]
sav1 (138632232): scaffold protein salvador [K16686]
yap1 (138631392): transcriptional coactivator YAP1 [K16687]
138634685: transcriptional coactivator YAP1 [K16687]
138617101: FERM domain-containing protein 6 [K16821]
frmd6 (138632236): FERM domain-containing protein 6 [K16822]
